A KEGG organism pathway
Organism: Streptomyces rochei (Prokaryotes > Bacteria > Actinomycetota > Streptomyces)
Projected from a reference pathway through KEGG orthologs, so not all of it need apply to this organism.

[Reactions]
Pretetramid => 6-Methylpretetramide. S-Adenosyl-L-methionine + Pretetramid <=> S-Adenosyl-L-homocysteine + 6-Methylpretetramide (R09189, EC 2.1.1.-). Catalysed by C-methyltransferase: SRO_4045.

Name of this pathway: Biosynthesis of type II polyketide products - Streptomyces rochei
KEGG pathway srj01057
Class: Metabolism > Metabolism of terpenoids and polyketides
